MapMan bin: RNA processing > RNA surveillance
Species: Sorghum bicolor
Database: MapMan bin assignment (PLAZA 5.0)
Identifier: 16.4
Parent bin: RNA processing
Child terms with annotated genes: RNA processing > RNA surveillance > exosome complex (31); RNA processing > RNA surveillance > mRNA deadenylation-dependent decay (26); RNA processing > RNA surveillance > non-canonical RNA decapping and decay (3)

RNA processing > RNA surveillance > exosome complex (31):
LOC8076091, LOC8061812, LOC8067368, LOC8063580, LOC8070186, LOC8063597, LOC8084787, LOC8080744, LOC110433766, LOC8062834, LOC110430206, LOC8085873, LOC110435026, LOC8061392, LOC8078488, LOC8072548, LOC8071103, LOC8056440, LOC8067882, LOC110430898, LOC8085691, LOC8069238, LOC8083496, LOC8068899, LOC8067999,
LOC8078772, LOC8057787, LOC8082540, LOC8080529, LOC8060942, LOC8079367

RNA processing > RNA surveillance > mRNA deadenylation-dependent decay (26):
- LOC8066219 (DIS3-like exonuclease 2)
- LOC8066931 (carbon catabolite repressor protein 4 homolog 1)
- LOC8081821 (mRNA-decapping enzyme-like protein)
- LOC8081424 (uncharacterized LOC8081424)
- LOC8061178 (5'-3' exoribonuclease 4)
- LOC110430397 (general negative regulator of transcription subunit 3)
- LOC110429749 (mRNA-decapping enzyme-like protein)
- LOC8067493 (uncharacterized LOC8067493)
- Sobic.003G011300
- LOC110429916 (uncharacterized LOC110429916)
- LOC8080187 (mRNA-decapping enzyme-like protein)
- LOC8059223 (uncharacterized LOC8059223)
- LOC8074507 (la-related protein 1A)
- LOC8073560 (poly(A)-specific ribonuclease PARN)
- LOC8065107 (mRNA-decapping enzyme subunit 2)
- LOC8058085 (CCR4-NOT transcription complex subunit 1)
- LOC110429948 (carbon catabolite repressor protein 4 homolog 1-like)
- LOC8072123 (uncharacterized LOC8072123)
- LOC8077763 (protein PAT1 homolog 1)
- LOC8064155 (probable NOT transcription complex subunit VIP2)
- LOC8081948 (probable NOT transcription complex subunit VIP2)
- LOC8071761 (enhancer of mRNA-decapping protein 4)
- LOC8067077 (DEAD-box ATP-dependent RNA helicase 12)
- LOC8081555 (CCR4-NOT transcription complex subunit 1)
- LOC8067078 (DEAD-box ATP-dependent RNA helicase 12)
- Sobic.005G041150

RNA processing > RNA surveillance > non-canonical RNA decapping and decay (3):
- LOC8071116 (5'-3' exoribonuclease 3)
- LOC8085088 (decapping nuclease DXO homolog, chloroplastic)
- LOC8085812 (5'-3' exoribonuclease 3)
